RNA processing > organelle machinery > pre-mRNA splicing > mitochondrial RNA splicing
Setaria viridis, MapMan bin assignment (PLAZA 5.0)

Identifier: 16.11.4.2
Parent bin: RNA processing > organelle machinery > pre-mRNA splicing
Child terms with annotated genes: RNA processing > organelle machinery > pre-mRNA splicing > mitochondrial RNA splicing > group-II intron splicing (17); RNA processing > organelle machinery > pre-mRNA splicing > mitochondrial RNA splicing > splicing factor (RUG3) (1); RNA processing > organelle machinery > pre-mRNA splicing > mitochondrial RNA splicing > splicing factor (ABO5) (1); RNA processing > organelle machinery > pre-mRNA splicing > mitochondrial RNA splicing > splicing factor (MTL1) (1); RNA processing > organelle machinery > pre-mRNA splicing > mitochondrial RNA splicing > splicing factor (SLO3) (1); RNA processing > organelle machinery > pre-mRNA splicing > mitochondrial RNA splicing > splicing factor (CFM9) (1)

RNA processing > organelle machinery > pre-mRNA splicing > mitochondrial RNA splicing > group-II intron splicing (17):
LOC117853894, LOC117861321, LOC117844821, LOC117838207, LOC117866192, LOC117844794, LOC117839129, LOC117857488, LOC117840966, LOC117853191, Sevir.2G296700, LOC117859971, LOC117857556, LOC117848731, LOC117840615, LOC117860568, LOC117861309

RNA processing > organelle machinery > pre-mRNA splicing > mitochondrial RNA splicing > splicing factor (RUG3) (1):
LOC117845416

RNA processing > organelle machinery > pre-mRNA splicing > mitochondrial RNA splicing > splicing factor (ABO5) (1):
LOC117865309

RNA processing > organelle machinery > pre-mRNA splicing > mitochondrial RNA splicing > splicing factor (MTL1) (1):
- LOC117843917 (uncharacterized LOC117843917)

RNA processing > organelle machinery > pre-mRNA splicing > mitochondrial RNA splicing > splicing factor (SLO3) (1):
LOC117853689

RNA processing > organelle machinery > pre-mRNA splicing > mitochondrial RNA splicing > splicing factor (CFM9) (1):
LOC117848146
